Pathway: Glycine, serine and threonine metabolism - Nocardioides aromaticivorans
KEGG pathway naro00260
Organism: Nocardioides aromaticivorans (Prokaryotes > Bacteria > Actinomycetota > Nocardioides)
Projected from a reference pathway through KEGG orthologs, so not all of it need apply to this organism.
Class: Metabolism > Amino acid metabolism

Serine is derived from 3-phospho-D-glycerate, an intermediate of glycolysis, and glycine is derived from serine. Threonine is an essential amino acid, which animals cannot synthesize. In bacteria and plants, threonine is derived from aspartate.

## Threonine biosynthesis, aspartate => homoserine => threonine (module M00018, complete in this genome)
1. L-Aspartate => 4-Phospho-L-aspartate. ATP + L-Aspartate <=> ADP + 4-Phospho-L-aspartate (R00480, EC 2.7.2.4). Catalysed by aspartate kinase: CFH99_02655.
2. 4-Phospho-L-aspartate => L-Aspartate 4-semialdehyde. L-Aspartate 4-semialdehyde + Orthophosphate + NADP+ <=> 4-Phospho-L-aspartate + NADPH + H+ (R02291, EC 1.2.1.11). Catalysed by aspartate-semialdehyde dehydrogenase: CFH99_02660.
3. L-Aspartate 4-semialdehyde <=> L-Homoserine. L-Homoserine + NAD+ <=> L-Aspartate 4-semialdehyde + NADH + H+ (R01773, EC 1.1.1.3). Catalysed by homoserine dehydrogenase: CFH99_09830. Alternatively: L-Homoserine + NADP+ <=> L-Aspartate 4-semialdehyde + NADPH + H+ (R01775, EC 1.1.1.3). Catalysed by homoserine dehydrogenase: CFH99_09830.
4. L-Homoserine => O-Phospho-L-homoserine. ATP + L-Homoserine <=> ADP + O-Phospho-L-homoserine (R01771, EC 2.7.1.39). Catalysed by homoserine kinase: CFH99_09840.
5. O-Phospho-L-homoserine => L-Threonine. O-Phospho-L-homoserine + H2O <=> L-Threonine + Orthophosphate (R01466, EC 4.2.3.1). Catalysed by threonine synthase: CFH99_06205, CFH99_09835.

## Serine biosynthesis, glycerate-3P => serine (module M00020, complete in this genome)
1. 3-Phospho-D-glycerate <=> 3-Phosphonooxypyruvate. 3-Phospho-D-glycerate + NAD+ <=> 3-Phosphonooxypyruvate + NADH + H+ (R01513, EC 1.1.1.95). Catalysed by D-3-phosphoglycerate dehydrogenase / 2-oxoglutarate reductase: CFH99_12050, CFH99_17620.
2. 3-Phosphonooxypyruvate <=> O-Phospho-L-serine. O-Phospho-L-serine + 2-Oxoglutarate <=> 3-Phosphonooxypyruvate + L-Glutamate (R04173, EC 2.6.1.52). Catalysed by phosphoserine aminotransferase: CFH99_03850.
3. O-Phospho-L-serine => L-Serine. O-Phospho-L-serine + H2O <=> L-Serine + Orthophosphate (R00582, EC 3.1.3.3). Catalysed by phosphoserine phosphatase: serB (CFH99_12910).

## Glycine cleavage system (module M00621, complete in this genome)
1. Glycine + Lipoylprotein <=> [Protein]-S8-aminomethyldihydrolipoyllysine + CO2 (R03425, EC 1.4.4.2). Catalysed by glycine cleavage system P protein (glycine dehydrogenase): gcvP (CFH99_12225).
2. [Protein]-S8-aminomethyldihydrolipoyllysine + Tetrahydrofolate <=> Dihydrolipoylprotein + 5,10-Methylenetetrahydrofolate + Ammonia (R04125, EC 2.1.2.10). Catalysed by glycine cleavage system T protein (aminomethyltransferase): gcvT (CFH99_02165), gcvT (CFH99_14525).
3. Dihydrolipoylprotein => Lipoylprotein. Dihydrolipoylprotein + NAD+ <=> Lipoylprotein + NADH + H+ (R03815, EC 1.8.1.4). Catalysed by dihydrolipoyl dehydrogenase: lpdA (CFH99_18675).
4. From the substrate of step 2: Glycine + Tetrahydrofolate => Ammonia + 5,10-Methylenetetrahydrofolate. Glycine + Tetrahydrofolate + NAD+ <=> 5,10-Methylenetetrahydrofolate + Ammonia + CO2 + NADH + H+ (R01221, EC 1.4.1.27). Catalysed by glycine cleavage system P protein (glycine dehydrogenase): gcvP; dihydrolipoyl dehydrogenase: lpdA; glycine cleavage system T protein (aminomethyltransferase): gcvT; glycine cleavage system H protein: gcvH (CFH99_02170), gcvH (CFH99_12200).

## Further reactions
Glycine <=> L-Serine. 5,10-Methylenetetrahydrofolate + Glycine + H2O <=> Tetrahydrofolate + L-Serine (R00945, EC 2.1.2.1). Catalysed by glycine hydroxymethyltransferase: CFH99_14275.
L-Serine => Pyruvate. L-Serine <=> Pyruvate + Ammonia (R00220, EC 4.3.1.17, 4.3.1.19). Catalysed by L-serine dehydratase: CFH99_02175, CFH99_12425; threonine dehydratase: CFH99_21215.
L-Serine + L-Homocysteine => L-Cystathionine. L-Serine + L-Homocysteine <=> L-Cystathionine + H2O (R01290, EC 4.2.1.22). Catalysed by cystathionine beta-synthase: CFH99_08505.
Betaine aldehyde => Betaine. Betaine aldehyde + NAD+ + H2O <=> Betaine + NADH + 2 H+ (R02565, EC 1.2.1.8). Catalysed by betaine-aldehyde dehydrogenase: CFH99_14825.
Betaine aldehyde => Betaine. Betaine aldehyde + NADP+ + H2O <=> Betaine + NADPH + 2 H+ (R02566, EC 1.2.1.8). Catalysed by betaine-aldehyde dehydrogenase: CFH99_14825.
L-Threonine <=> Glycine. L-Threonine <=> Glycine + Acetaldehyde (R00751, EC 4.1.2.48). Catalysed by threonine aldolase: CFH99_06115.
Aminoacetone => Methylglyoxal. Aminoacetone + H2O + Oxygen <=> Methylglyoxal + Ammonia + Hydrogen peroxide (R02529, EC 1.4.3.21, 1.4.3.4). Catalysed by monoamine oxidase: CFH99_01615, CFH99_04415, CFH99_04610; primary-amine oxidase: CFH99_21825.
Glycine <=> L-Allothreonine. L-Allothreonine <=> Glycine + Acetaldehyde (R06171, EC 4.1.2.48). Catalysed by threonine aldolase: CFH99_06115.
L-Threonine => 2-Oxobutanoate. L-Threonine <=> 2-Oxobutanoate + Ammonia (R00996, EC 4.3.1.19). Catalysed by threonine dehydratase: CFH99_21215.
L-Serine => L-Cysteine. L-Serine + Hydrogen sulfide <=> L-Cysteine + H2O (R00891, EC 4.2.1.22). Catalysed by cystathionine beta-synthase: CFH99_08505.
L-Serine => L-Tryptophan. L-Serine + Indoleglycerol phosphate <=> L-Tryptophan + D-Glyceraldehyde 3-phosphate + H2O (R02722, EC 4.2.1.20). Catalysed by tryptophan synthase alpha chain: CFH99_10900; tryptophan synthase beta chain: trpB (CFH99_10895).
D-Glycerate => 2-Phospho-D-glycerate. D-Glycerate + ATP <=> 2-Phospho-D-glycerate + ADP (R08572, EC 2.7.1.165). Catalysed by glycerate 2-kinase: CFH99_02350, CFH99_10275.
2-Phospho-D-glycerate <=> 3-Phospho-D-glycerate (R01518, EC 5.4.2.11). Catalysed by 2,3-bisphosphoglycerate-dependent phosphoglycerate mutase: CFH99_20375.

## Modules complete in this genome
Serine biosynthesis, glycerate-3P => serine (M00020)
Threonine biosynthesis, aspartate => homoserine => threonine (M00018)
Glycine cleavage system (M00621)
